Organism: Flavobacterium enshiense DK69. Proteins placed by automatic annotation (unreviewed entries).

Member: dTDP-4-dehydrorhamnose 3,5-epimerase (EC 5.1.3.13). Genes: Q767_11680 (A0A0A2MSX4)
  dTDP-4-dehydro-6-deoxy-alpha-D-glucose = dTDP-4-dehydro-beta-L-rhamnose [RHEA:16969]
Member: dTDP-4-dehydrorhamnose reductase (EC 1.1.1.133). Genes: Q767_11675 (A0A0A2MVF6)
  dTDP-beta-L-rhamnose + NADP(+) = dTDP-4-dehydro-beta-L-rhamnose + NADPH + H(+) [RHEA:21796]

Pathway: dTDP-L-rhamnose biosynthesis (carbohydrate biosynthesis) in Flavobacterium enshiense DK69.
